A KEGG organism pathway
Organism: Sphingobium phenoxybenzoativorans (Prokaryotes > Bacteria > Alphaproteobacteria > Sphingobium)
Projected from a reference pathway through KEGG orthologs, so not all of it need apply to this organism.
Only part of this genome's gene assignments is listed here.

Reactions
- L-Methionine => S-Adenosyl-L-methionine. Orthophosphate + Diphosphate + S-Adenosyl-L-methionine <=> ATP + L-Methionine + H2O (R00177, EC 2.5.1.6). Catalysed by S-adenosylmethionine synthetase: metK (KFK14_04305).
- cis-beta-D-Glucosyl-2-hydroxycinnamate => cis-2-Hydroxycinnamate. cis-beta-D-Glucosyl-2-hydroxycinnamate + H2O <=> cis-2-Hydroxycinnamate + D-Glucose (R04998, EC 3.2.1.21). Catalysed by beta-glucosidase: KFK14_01970, KFK14_01985, KFK14_06120.
- 3-Dehydroshikimate => 3,5-Dehydroshikimate. 3-Dehydroshikimate + NADP+ <=> 3,5-Dehydroshikimate + NADPH + H+ (R12885, EC 1.1.1.25). Catalysed by shikimate dehydrogenase: aroE (KFK14_01030).

Name of this pathway: Biosynthesis of various plant secondary metabolites - Sphingobium phenoxybenzoativorans
KEGG pathway spph00999
Class: Metabolism > Biosynthesis of other secondary metabolites
